Organism: Drosophila melanogaster
Source: FlyCyc (gene list; steps from MetaCyc) (computationally predicted pathway/genome database)

Reaction steps:
1. D-sorbitol + NAD+ => keto-D-fructose + NADH + H+ (EC 1.1.1.14)
2. keto-D-fructose => β-D-fructofuranose (spontaneous)
3. β-D-fructofuranose + ATP => H+ + β-D-fructofuranose 6-phosphate + ADP (EC 2.7.1.4)

Pathway name: sorbitol utilization

Identifier: PWY-4101
Synonyms: sorbitol utilization
Pathway class: Alditol Degradation
Expected taxonomic range: Fungi; Bacteria; rosids
